Glycolysis / Gluconeogenesis - Luteolibacter sp. LG18
KEGG pathway lui00010
Organism: Luteolibacter sp. LG18 (Prokaryotes > Bacteria > Verrucomicrobiota > Luteolibacter)
Genes are placed on KEGG's reference pathway by orthology. The organism may not use every step.
Class: Metabolism > Carbohydrate metabolism

## Pyruvate oxidation, pyruvate => acetyl-CoA (module M00307, complete in this genome)
(1) Pyruvate + Thiamin diphosphate => 2-(alpha-Hydroxyethyl)thiamine diphosphate. Pyruvate + Thiamin diphosphate <=> 2-(alpha-Hydroxyethyl)thiamine diphosphate + CO2 (R00014, EC 1.2.4.1). Catalysed by pyruvate dehydrogenase E1 component subunit alpha: pdhA_1 (llg_13370); pyruvate dehydrogenase E1 component subunit beta: acoB (llg_13360).
(2) 2-(alpha-Hydroxyethyl)thiamine diphosphate + Enzyme N6-(lipoyl)lysine <=> [Dihydrolipoyllysine-residue acetyltransferase] S-acetyldihydrolipoyllysine + Thiamin diphosphate (R03270, EC 1.2.4.1). Catalysed by pyruvate dehydrogenase E1 component subunit alpha: pdhA_1; pyruvate dehydrogenase E1 component subunit beta: acoB.
(3) [Dihydrolipoyllysine-residue acetyltransferase] S-acetyldihydrolipoyllysine <=> Acetyl-CoA + Enzyme N6-(dihydrolipoyl)lysine. Acetyl-CoA + Enzyme N6-(dihydrolipoyl)lysine <=> CoA + [Dihydrolipoyllysine-residue acetyltransferase] S-acetyldihydrolipoyllysine (R02569, EC 2.3.1.12). Catalysed by pyruvate dehydrogenase E2 component (dihydrolipoyllysine-residue acetyltransferase): llg_13340.
- Alternative to steps 1-3: Pyruvate => Acetyl-CoA. Pyruvate + CoA + NAD+ <=> Acetyl-CoA + CO2 + NADH + H+ (R00209, EC 1.2.1.104). Catalysed by pyruvate dehydrogenase E1 component subunit alpha: pdhA_1; pyruvate dehydrogenase E1 component subunit beta: acoB; dihydrolipoyl dehydrogenase: lpd (llg_12580); pyruvate dehydrogenase E2 component (dihydrolipoyllysine-residue acetyltransferase): llg_13340.
(4) Enzyme N6-(dihydrolipoyl)lysine <=> Enzyme N6-(lipoyl)lysine. Enzyme N6-(dihydrolipoyl)lysine + NAD+ <=> Enzyme N6-(lipoyl)lysine + NADH + H+ (R07618, EC 1.8.1.4). Catalysed by dihydrolipoyl dehydrogenase: lpd.

## Glycolysis (Embden-Meyerhof pathway), glucose => pyruvate (module M00001, partly present)
(1) alpha-D-Glucose => alpha-D-Glucose 6-phosphate. ATP + alpha-D-Glucose <=> ADP + alpha-D-Glucose 6-phosphate (R01786, EC 2.7.1.2). Catalysed by glucokinase: llg_10180.
(2) alpha-D-Glucose 6-phosphate <=> D-Fructose 6-phosphate (R13199, EC 5.3.1.9). Catalysed by glucose-6-phosphate isomerase: pgi (llg_37660).
(3) D-Fructose 6-phosphate => D-Fructose 1,6-bisphosphate. ATP + D-Fructose 6-phosphate <=> ADP + D-Fructose 1,6-bisphosphate (R00756, EC 2.7.1.11). Catalysed by 6-phosphofructokinase 1: pfkA_1 (llg_13750); ATP-dependent phosphofructokinase / diphosphate-dependent phosphofructokinase: pfkA_2 (llg_41300).
(4) D-Fructose 1,6-bisphosphate <=> Glycerone phosphate + D-Glyceraldehyde 3-phosphate (R01068, EC 4.1.2.13). Catalysed by fructose-bisphosphate aldolase, class II: fbaA (llg_40190).
(5) Glycerone phosphate <=> D-Glyceraldehyde 3-phosphate. Reaction R01015. No gene is listed for this step.
(6) D-Glyceraldehyde 3-phosphate <=> 3-Phospho-D-glyceroyl phosphate. D-Glyceraldehyde 3-phosphate + Orthophosphate + NAD+ <=> 3-Phospho-D-glyceroyl phosphate + NADH + H+ (R01061, EC 1.2.1.12). Catalysed by glyceraldehyde 3-phosphate dehydrogenase (phosphorylating): gap (llg_02550).
(7) 3-Phospho-D-glyceroyl phosphate <=> 3-Phospho-D-glycerate. ATP + 3-Phospho-D-glycerate <=> ADP + 3-Phospho-D-glyceroyl phosphate (R01512, EC 2.7.2.3). Catalysed by phosphoglycerate kinase: llg_02530.
(8) 3-Phospho-D-glycerate <=> 2-Phospho-D-glycerate. 2-Phospho-D-glycerate <=> 3-Phospho-D-glycerate (R01518, EC 5.4.2.12). Catalysed by 2,3-bisphosphoglycerate-independent phosphoglycerate mutase: gpmI (llg_03890).
(9) 2-Phospho-D-glycerate <=> Phosphoenolpyruvate. 2-Phospho-D-glycerate <=> Phosphoenolpyruvate + H2O (R00658, EC 4.2.1.11). Catalysed by enolase 1/2/3: eno (llg_41740).
(10) Phosphoenolpyruvate => Pyruvate. ATP + Pyruvate <=> ADP + Phosphoenolpyruvate (R00200, EC 2.7.1.40). Catalysed by pyruvate kinase: pykF (llg_37060).

## Gluconeogenesis, oxaloacetate => fructose-6P (module M00003, partly present)
(1) Oxaloacetate => Phosphoenolpyruvate. GTP + Oxaloacetate <=> GDP + Phosphoenolpyruvate + CO2 (R00431, EC 4.1.1.32). Catalysed by phosphoenolpyruvate carboxykinase (GTP): pckG (llg_11400). Alternatively: ITP + Oxaloacetate <=> IDP + Phosphoenolpyruvate + CO2 (R00726, EC 4.1.1.32). Catalysed by phosphoenolpyruvate carboxykinase (GTP): pckG.
(2) Phosphoenolpyruvate <=> 2-Phospho-D-glycerate. Reaction R00658 (eno), as in step 9 of module M00001.
(3) 2-Phospho-D-glycerate <=> 3-Phospho-D-glycerate. Reaction R01518 (gpmI), as in step 8 of module M00001.
(4) 3-Phospho-D-glycerate <=> 3-Phospho-D-glyceroyl phosphate. Reaction R01512 (llg_02530), as in step 7 of module M00001.
(5) 3-Phospho-D-glyceroyl phosphate <=> D-Glyceraldehyde 3-phosphate. Reaction R01061 (gap), as in step 6 of module M00001.
(6) D-Glyceraldehyde 3-phosphate <=> Glycerone phosphate. Reaction R01015. No gene is listed for this step.
(7) Glycerone phosphate + D-Glyceraldehyde 3-phosphate <=> D-Fructose 1,6-bisphosphate. Reaction R01068 (fbaA), as in step 4 of module M00001.
(8) D-Fructose 1,6-bisphosphate => D-Fructose 6-phosphate. D-Fructose 1,6-bisphosphate + H2O <=> D-Fructose 6-phosphate + Orthophosphate (R00762, EC 3.1.3.11). Catalysed by fructose-1,6-bisphosphatase II: glpX (llg_03310).

## Further reactions
- alpha-D-Glucose <=> beta-D-Glucose (R01602, EC 5.1.3.3). Catalysed by aldose 1-epimerase: galM_1 (llg_24530), galM_2 (llg_32080).
- beta-D-Glucose => beta-D-Glucose 6-phosphate. ATP + beta-D-Glucose <=> ADP + beta-D-Glucose 6-phosphate (R01600, EC 2.7.1.2). Catalysed by glucokinase: llg_10180.
- alpha-D-Glucose 6-phosphate <=> beta-D-Glucose 6-phosphate (R02739, EC 5.1.3.15, 5.3.1.9). Catalysed by glucose-6-phosphate 1-epimerase: llg_12120; glucose-6-phosphate isomerase: pgi.
- alpha-D-Glucose 6-phosphate <=> beta-D-Fructose 6-phosphate (R02740, EC 5.3.1.9). Catalysed by glucose-6-phosphate isomerase: pgi.
- D-Fructose 6-phosphate <=> D-Fructose 1,6-bisphosphate. Diphosphate + D-Fructose 6-phosphate <=> Orthophosphate + D-Fructose 1,6-bisphosphate (R00764, EC 2.7.1.90). Catalysed by ATP-dependent phosphofructokinase / diphosphate-dependent phosphofructokinase: pfkA_2.
- Pyruvate <=> Phosphoenolpyruvate. ATP + Pyruvate + Orthophosphate <=> AMP + Phosphoenolpyruvate + Diphosphate (R00206, EC 2.7.9.1). Catalysed by pyruvate, orthophosphate dikinase: ppd (llg_06340).
- Acetate => Acetyl-CoA. ATP + Acetate + CoA <=> AMP + Diphosphate + Acetyl-CoA (R00235, EC 6.2.1.1). Catalysed by acetyl-CoA synthetase: acsA (llg_08860).
- Acetaldehyde <=> Acetate. Acetaldehyde + NADP+ + H2O <=> Acetate + NADPH + H+ (R00711, EC 1.2.1.-). Catalysed by aldehyde dehydrogenase: llg_11660.
- (S)-Lactate <=> Pyruvate. (S)-Lactate + NAD+ <=> Pyruvate + NADH + H+ (R00703, EC 1.1.1.27). Catalysed by L-lactate dehydrogenase: ldh (llg_08120).
- Ethanol <=> Acetaldehyde. Ethanol + NADP+ <=> Acetaldehyde + NADPH + H+ (R00746, EC 1.1.1.2). Catalysed by alcohol dehydrogenase (NADP+): adhC1 (llg_38370).
- D-Glucose 1-phosphate <=> alpha-D-Glucose 6-phosphate (R00959, EC 5.4.2.2). Catalysed by phosphoglucomutase: pgcA (llg_33590).

## Modules complete in this genome
- Pyruvate oxidation, pyruvate => acetyl-CoA (M00307)
